Glycine biosynthesis in Micromonospora chokoriensis

Class: Amino-acid biosynthesis. Proteins placed by automatic annotation (unreviewed entries).

Sub-pathway: glycine from L-serine
Step 1 of 1: glycine hydroxymethyltransferase (EC 2.1.2.1). Genes: glyA (GA0070612_2289, A0A1C4WAI2), glyA (GA0070612_4213, A0A1C4Y2C7)
  (6R)-5,10-methylene-5,6,7,8-tetrahydrofolate + glycine + H2O = (6S)-5,6,7,8-tetrahydrofolate + L-serine [RHEA:15481]
